Organism: Mucilaginibacter gilvus. Proteins placed by automatic annotation (unreviewed entries).

Sub-pathway: sn-glycerol 3-phosphate from glycerol
Step 1 of 1: glycerol kinase (EC 2.7.1.30). Genes: glpK (EPL05_03830, A0A3S3V4L2)
  glycerol + ATP = sn-glycerol 3-phosphate + ADP + H(+) [RHEA:21644]

Pathway: glycerol degradation via glycerol kinase pathway (polyol metabolism) in Mucilaginibacter gilvus.
